Pathway: Carbon fixation pathways in prokaryotes - Butyrivibrio hungatei
KEGG pathway bhu00720
Organism: Butyrivibrio hungatei (Prokaryotes > Bacteria > Clostridia > Butyrivibrio)
The steps and any description are KEGG's general ones. This genome's genes are matched to them by orthology.
Class: Metabolism > Energy metabolism

Carbon fixation is an important pathway for autotrophs living in various environments. Plants and cyanobacteria fix CO2 as organic compounds using solar energy mainly by the reductive pentose phosphate cycle (also called Calvin cycle, Calvin-Benson cycle, or Calvin-Benson-Bassham cycle). There are, at least, five additional carbon fixation pathways known to exist in autotrophic bacteria and archaea, which differ in reducing compounds, energy source, and oxygen sensitivity of enzymes. (i) The reductive citric acid cycle (Arnon-Buchanan cycle) is found in microaerophiles and anaerobes, such as green sulfur bacteria. In one complete turn of this cycle, four molecules of CO2 are fixed by the enzymes that are sensitive to oxygen, resulting in the production of one molecule of oxaloacetate, which is itself an intermediate of the cycle. (ii) The reductive acetyl-CoA pathway (Wood-Ljungdahl pathway) is found in strictly anaerobic bacteria and archaea (Proteobacteria, Planctomycetes, Spirochaetes, and Euryarchaeota), some of which are methane-forming. A bifunctional enzyme, carbon monoxide dehydrogenase/acetyl-CoA synthase, catalyzes the reactions from CO2 to CO and from CO2 to a methyl group, and then to generate acetyl-CoA. (iii) The 3-hydroxypropionate bicycle is found in some green non-sulphur bacteria of the family Chloroflexaceae. In one complete turn of this bicycle, three molecules of bicarbonate are converted into one molecule of pyruvate. In addition, this bicycle provides the secondary benefit of useful intermediates for biosynthesis: acetyl-CoA, glyoxylate, and succinyl-CoA. (iv) The hydroxypropionate-hydroxybutyrate cycle is found in aerobic Crenarchaeota, Acidianus, Metallosphaera, and Sulfolobales. Some of the intermediates and the carboxylation reactions are the same as in the 3-hydroxypropionate bicycle. One complete turn of this cycle generates two molecules of acetyl-CoA, one of which is reutilized in the the cycle and the other is removed for cell material biosynthesis. (v) The dicarboxylate-hydroxybutyrate cycle was named after its intermediates: succinate (a kind of dicarboxylate) and hydroxybutyrate. This cycle has been found only in Ignicoccus hospitals, a strictly anaerobic hyperthermophilic archaea. Recent genome study suggests that this cycle may exist in Desulfurococcales (to which Ignicoccus belongs) and Thermoproteales (a taxon close to the origin of archaea). The first half of the cycle, from acetyl-CoA to succinate-CoA, corresponds to the reductive citric acid cycle and the latter half of the cycle, from succinate-CoA to two molecules of acetyl-CoA, corresponds to the hydroxypropionate-hydroxybutyrate cycle.

Phosphate acetyltransferase-acetate kinase pathway, acetyl-CoA => acetate (module M00579, complete in this genome):
1) Acetyl-CoA <=> Acetyl phosphate. Acetyl-CoA + Orthophosphate <=> CoA + Acetyl phosphate (R00230, EC 2.3.1.8). Catalysed by phosphate acetyltransferase: bhn_III023.
2) Acetyl phosphate <=> Acetate. ATP + Acetate <=> ADP + Acetyl phosphate (R00315, EC 2.7.2.1). Catalysed by acetate kinase: bhn_I1242.

Further reactions:
- Acetyl-CoA => Malonyl-CoA. ATP + Acetyl-CoA + HCO3- <=> ADP + Orthophosphate + Malonyl-CoA (R00742, EC 6.4.1.2). Catalysed by acetyl-CoA carboxylase, biotin carboxylase subunit: bhn_III044; acetyl-CoA carboxylase carboxyl transferase subunit alpha: bhn_III046; acetyl-CoA carboxylase carboxyl transferase subunit beta: bhn_III045; acetyl-CoA carboxylase biotin carboxyl carrier protein: bhn_III042.
- Fumarate <=> (S)-Malate. (S)-Malate <=> Fumarate + H2O (R01082, EC 4.2.1.2). Catalysed by fumarate hydratase subunit alpha: bhn_I0071; fumarate hydratase subunit beta: bhn_I0072.
- Acetoacetyl-CoA => Acetyl-CoA. 2 Acetyl-CoA <=> CoA + Acetoacetyl-CoA (R00238, EC 2.3.1.9). Catalysed by acetyl-CoA C-acetyltransferase: bhn_I2215, bhn_I2226.
- Acetyl-CoA => Pyruvate. 2 Reduced ferredoxin + Acetyl-CoA + CO2 + 2 H+ <=> 2 Oxidized ferredoxin + Pyruvate + CoA (R01196, EC 1.2.7.1). Catalysed by pyruvate-ferredoxin/flavodoxin oxidoreductase: bhn_I2528.
- Acetyl-CoA => Pyruvate. Pyruvate + CoA + Oxidized flavodoxin <=> Acetyl-CoA + CO2 + Reduced flavodoxin (R10866, EC 1.2.8.1). Catalysed by pyruvate-ferredoxin/flavodoxin oxidoreductase: bhn_I2528.
- Pyruvate => Phosphoenolpyruvate. ATP + Pyruvate + Orthophosphate <=> AMP + Phosphoenolpyruvate + Diphosphate (R00206, EC 2.7.9.1). Catalysed by pyruvate, orthophosphate dikinase: bhn_I1589.
- 2-Oxoglutarate => Isocitrate. Isocitrate + NADP+ <=> 2-Oxoglutarate + CO2 + NADPH + H+ (R00267, EC 1.1.1.42). Catalysed by isocitrate dehydrogenase: bhn_I1072.
- Isocitrate => cis-Aconitate. Isocitrate <=> cis-Aconitate + H2O (R01900, EC 4.2.1.3). Catalysed by aconitate hydratase: bhn_I2618.
- cis-Aconitate => Citrate. Citrate <=> cis-Aconitate + H2O (R01325, EC 4.2.1.3). Catalysed by aconitate hydratase: bhn_I2618.
- Formate + Tetrahydrofolate => 10-Formyltetrahydrofolate. Tetrahydrofolate + Formate + ATP <=> ADP + Orthophosphate + 10-Formyltetrahydrofolate (R00943, EC 6.3.4.3). Catalysed by formate--tetrahydrofolate ligase: bhn_I1494.
- 10-Formyltetrahydrofolate => 5,10-Methenyltetrahydrofolate. 5,10-Methenyltetrahydrofolate + H2O <=> 10-Formyltetrahydrofolate + H+ (R01655, EC 3.5.4.9). Catalysed by methylenetetrahydrofolate dehydrogenase (NADP+) / methenyltetrahydrofolate cyclohydrolase: bhn_I1493.
- 5,10-Methenyltetrahydrofolate => 5,10-Methylenetetrahydrofolate. 5,10-Methylenetetrahydrofolate + NADP+ <=> 5,10-Methenyltetrahydrofolate + NADPH (R01220, EC 1.5.1.5). Catalysed by methylenetetrahydrofolate dehydrogenase (NADP+) / methenyltetrahydrofolate cyclohydrolase: bhn_I1493.
- 5,10-Methylenetetrahydrofolate => 5-Methyltetrahydrofolate. 5-Methyltetrahydrofolate + NAD+ <=> 5,10-Methylenetetrahydrofolate + NADH + H+ (R07168, EC 1.5.1.54). Catalysed by methylenetetrahydrofolate reductase (NADH): bhn_I2084.
- Acetate => Acetyl-CoA. ATP + Acetate + CoA <=> AMP + Diphosphate + Acetyl-CoA (R00235, EC 6.2.1.1). Catalysed by acetyl-CoA synthetase: bhn_III047.

Modules complete in this genome:
- Phosphate acetyltransferase-acetate kinase pathway, acetyl-CoA => acetate (M00579)
